Metabolic network maranas_iVS941_2 of Methanosarcina acetivorans (strain ATCC 35395 / DSM 2834 / JCM 12185 / C2A): one group of reactions.

- Sirohydrochlorin cobaltochelatase (SHCHCC): Dihydrosirohydrochlorin + Co(2+) => Co-precorrin-2 + 3 H(+) [cytoplasm]
- Sirohydrochlorin ferrochelatase (SHCHF): Fe(2+) + sirohydrochlorin => siroheme + 2 H(+) [cytoplasm]

Group: Lyases: other lyases (EC 4.99)
